MapMan bin: Redox homeostasis > thiol-based redox regulation > peroxiredoxin activities > typical 2-Cys peroxiredoxin (2-CysPrx)
Species: Secale cereale
Database: MapMan bin assignment (PLAZA 5.0)
Identifier: 10.4.2.1
Parent bin: Redox homeostasis > thiol-based redox regulation > peroxiredoxin activities

Genes assigned to this bin (1):
- GWHGASIY008725
